Organism: Aquilegia oxysepala
Source: MapMan bin assignment (PLAZA 5.0)

Genes assigned to this bin (2):
- Aqoxy3G02547
- Aqoxy6G00793

MapMan bin: Vesicle trafficking > post-Golgi trafficking > vesicle tethering > RAB-GTPase activities > H-class RAB GTPase
Identifier: 22.3.4.1.8
Parent bin: Vesicle trafficking > post-Golgi trafficking > vesicle tethering > RAB-GTPase activities
